GMP biosynthesis in Tindallia californiensis

Class: Purine metabolism. Proteins placed by automatic annotation (unreviewed entries).

Sub-pathway: GMP from XMP (L-Gln route)
Step 1 of 1: GMP synthase (glutamine-hydrolyzing) (EC 6.3.5.2). Genes: guaA (SAMN05192546_10383, A0A1H3L6S3)
  XMP + L-glutamine + ATP + H2O = GMP + L-glutamate + AMP + diphosphate + 2 H(+) [RHEA:11680]
